Photosynthesis > photophosphorylation > photosystem II > photosynthetic acclimation > regulatory phosphorylation > phosphatase (PBCP)
Glycine max, MapMan bin assignment (MapMan store resource 533)

Identifier: 1.1.1.5.1.4
Parent bin: Photosynthesis > photophosphorylation > photosystem II > photosynthetic acclimation > regulatory phosphorylation

Genes assigned to this bin (1):
- LOC100808720 (probable protein phosphatase 2C 26)
